L-phenylalanine biosynthesis in Mycolicibacterium iranicum

Class: Amino-acid biosynthesis. Proteins placed by automatic annotation (unreviewed entries).

Sub-pathway: phenylpyruvate from prephenate
Step 1 of 1: prephenate dehydratase (EC 4.2.1.51). Genes: pheA (FHR72_004784, A0A839QGP1)
  prephenate + H(+) = 3-phenylpyruvate + CO2 + H2O [RHEA:21648]
